Arginine and proline metabolism - Limnochorda pilosa
KEGG pathway lpil00330
Organism: Limnochorda pilosa (Prokaryotes > Bacteria > other Bacillota > Limnochorda)
The steps and any description are KEGG's general ones. This genome's genes are matched to them by orthology.
Class: Metabolism > Amino acid metabolism

Polyamine biosynthesis, arginine => agmatine => putrescine => spermidine (module M00133, complete in this genome)
Step 1: L-Arginine => Agmatine. L-Arginine <=> Agmatine + CO2 (R00566, EC 4.1.1.19). Catalysed by arginine decarboxylase: LIP_3185; arginine decarboxylase: LIP_3150, LIP_0048.
Step 2: Agmatine => Putrescine. Agmatine + H2O <=> Putrescine + Urea (R01157, EC 3.5.3.11). Catalysed by agmatinase: LIP_2084, LIP_3148.
Step 3: New starting compound: S-Adenosyl-L-methionine => S-Adenosylmethioninamine. S-Adenosyl-L-methionine + H+ <=> S-Adenosylmethioninamine + CO2 (R00178, EC 4.1.1.50). Catalysed by S-adenosylmethionine decarboxylase: LIP_1747.
Step 4: S-Adenosylmethioninamine + Putrescine => Spermidine. S-Adenosylmethioninamine + Putrescine <=> 5'-Methylthioadenosine + Spermidine (R01920, EC 2.5.1.16). Catalysed by spermidine synthase: LIP_3149.

Proline biosynthesis, glutamate => proline (module M00015, complete in this genome)
Step 1: L-Glutamate => L-Glutamyl 5-phosphate. ATP + L-Glutamate <=> ADP + L-Glutamyl 5-phosphate (R00239, EC 2.7.2.11). Catalysed by glutamate 5-kinase: LIP_0787.
Step 2: L-Glutamyl 5-phosphate => L-Glutamate 5-semialdehyde. L-Glutamate 5-semialdehyde + Orthophosphate + NADP+ <=> L-Glutamyl 5-phosphate + NADPH + H+ (R03313, EC 1.2.1.41). Catalysed by glutamate-5-semialdehyde dehydrogenase: LIP_0786.
Step 3: L-Glutamate 5-semialdehyde <=> (S)-1-Pyrroline-5-carboxylate. L-Glutamate 5-semialdehyde <=> (S)-1-Pyrroline-5-carboxylate + H2O (R03314). Non-enzymatic.
Step 4: (S)-1-Pyrroline-5-carboxylate <=> L-Proline. L-Proline + NADP+ <=> (S)-1-Pyrroline-5-carboxylate + NADPH + H+ (R01251, EC 1.5.1.2). Catalysed by pyrroline-5-carboxylate reductase: LIP_2544.

Proline degradation, proline => glutamate (module M00970, complete in this genome)
Step 1: L-Proline => (S)-1-Pyrroline-5-carboxylate. L-Proline + Quinone <=> (S)-1-Pyrroline-5-carboxylate + Hydroquinone (R01253, EC 1.5.5.2). Catalysed by proline dehydrogenase: LIP_3001.
Step 2: (S)-1-Pyrroline-5-carboxylate <=> L-Glutamate 5-semialdehyde. L-Glutamate 5-semialdehyde <=> (S)-1-Pyrroline-5-carboxylate + H2O (R03314). Non-enzymatic.
Step 3: L-Glutamate 5-semialdehyde => L-Glutamate. L-Glutamate 5-semialdehyde + NADP+ + H2O <=> L-Glutamate + NADPH + H+ (R13148, EC 1.2.1.88). Catalysed by 1-pyrroline-5-carboxylate dehydrogenase: LIP_0732.

Further reactions
  N4-Acetylaminobutanal => 4-Acetamidobutanoate. N4-Acetylaminobutanal + NAD+ + H2O <=> 4-Acetamidobutanoate + NADH + H+ (R05050, EC 1.2.1.3). Catalysed by aldehyde dehydrogenase (NAD+): LIP_0768.
  (S)-1-Pyrroline-5-carboxylate <=> L-Proline. L-Proline + NAD+ <=> (S)-1-Pyrroline-5-carboxylate + NADH + H+ (R01248, EC 1.5.1.2). Catalysed by pyrroline-5-carboxylate reductase: LIP_2544.
  4-Aminobutyraldehyde => 4-Aminobutanoate. 4-Aminobutyraldehyde + NADP+ + H2O <=> 4-Aminobutanoate + NADPH + H+ (R01986, EC 1.2.1.3). Catalysed by aldehyde dehydrogenase (NAD+): LIP_0768.
  4-Aminobutyraldehyde => 4-Aminobutanoate. 4-Aminobutyraldehyde + NAD+ + H2O <=> 4-Aminobutanoate + NADH + H+ (R02549, EC 1.2.1.19, 1.2.1.3). Catalysed by aldehyde dehydrogenase (NAD+): LIP_0768; aminobutyraldehyde dehydrogenase: LIP_2085.
  Putrescine => 4-Aminobutyraldehyde. Putrescine + 2-Oxoglutarate <=> 4-Aminobutyraldehyde + L-Glutamate (R01155, EC 2.6.1.82). Catalysed by putrescine aminotransferase: LIP_2086, LIP_1765.
  Creatinine <=> Creatine. Creatinine + H2O <=> Creatine (R01884, EC 3.5.2.10). Catalysed by creatinine amidohydrolase: LIP_2212.
  N-Methylhydantoin <=> N-Carbamoylsarcosine. ATP + N-Methylhydantoin + 2 H2O <=> ADP + Orthophosphate + N-Carbamoylsarcosine (R03187, EC 3.5.2.14). Catalysed by N-methylhydantoinase A: LIP_0515, LIP_1519; N-methylhydantoinase B: LIP_0514.
  L-Glutamate 5-semialdehyde => L-Glutamate. L-Glutamate 5-semialdehyde + NAD+ + H2O <=> L-Glutamate + NADH + H+ (R00245, EC 1.2.1.88). Catalysed by 1-pyrroline-5-carboxylate dehydrogenase: LIP_0732.
  (S)-1-Pyrroline-5-carboxylate => L-Glutamate. (S)-1-Pyrroline-5-carboxylate + NAD+ + 2 H2O <=> L-Glutamate + NADH + H+ (R00707, EC 1.2.1.88). Catalysed by 1-pyrroline-5-carboxylate dehydrogenase: LIP_0732.
  L-1-Pyrroline-3-hydroxy-5-carboxylate => Hydroxyproline. Hydroxyproline + NAD+ <=> L-1-Pyrroline-3-hydroxy-5-carboxylate + NADH + H+ (R03291, EC 1.5.1.2). Catalysed by pyrroline-5-carboxylate reductase: LIP_2544.
  L-1-Pyrroline-3-hydroxy-5-carboxylate => Hydroxyproline. Hydroxyproline + NADP+ <=> L-1-Pyrroline-3-hydroxy-5-carboxylate + NADPH + H+ (R03293, EC 1.5.1.2). Catalysed by pyrroline-5-carboxylate reductase: LIP_2544.
  L-4-Hydroxyglutamate semialdehyde => L-erythro-4-Hydroxyglutamate. L-erythro-4-Hydroxyglutamate + NADH + H+ <=> L-4-Hydroxyglutamate semialdehyde + NAD+ + H2O (R05051, EC 1.2.1.88). Catalysed by 1-pyrroline-5-carboxylate dehydrogenase: LIP_0732.
  L-erythro-4-Hydroxyglutamate => (4R)-4-Hydroxy-2-oxoglutarate. L-erythro-4-Hydroxyglutamate + 2-Oxoglutarate <=> (4R)-4-Hydroxy-2-oxoglutarate + L-Glutamate (R05052, EC 2.6.1.1). Catalysed by aspartate aminotransferase: LIP_2991, LIP_0777, LIP_2835.
  L-erythro-4-Hydroxyglutamate => (4R)-4-Hydroxy-2-oxoglutarate. D-Aspartate + (4R)-4-Hydroxy-2-oxoglutarate <=> Oxaloacetate + L-erythro-4-Hydroxyglutamate (R05053, EC 2.6.1.21). Catalysed by D-alanine transaminase: LIP_3010.
  L-1-Pyrroline-3-hydroxy-5-carboxylate => L-erythro-4-Hydroxyglutamate. L-1-Pyrroline-3-hydroxy-5-carboxylate + NAD+ + 2 H2O <=> L-erythro-4-Hydroxyglutamate + NADH + H+ (R04444, EC 1.2.1.88). Catalysed by 1-pyrroline-5-carboxylate dehydrogenase: LIP_0732.
  L-1-Pyrroline-3-hydroxy-5-carboxylate => L-erythro-4-Hydroxyglutamate. L-1-Pyrroline-3-hydroxy-5-carboxylate + NADP+ + 2 H2O <=> L-erythro-4-Hydroxyglutamate + NADPH + H+ (R04445, EC 1.2.1.88). Catalysed by 1-pyrroline-5-carboxylate dehydrogenase: LIP_0732.
  Peptide => L-Proline. Peptide + H2O <=> L-Proline + Peptide (R00135, EC 3.4.11.5). Catalysed by proline iminopeptidase: LIP_1080.

Modules complete in this genome
  Polyamine biosynthesis, arginine => agmatine => putrescine => spermidine (M00133)
  Proline biosynthesis, glutamate => proline (M00015)
  Proline degradation, proline => glutamate (M00970)
